adenosine ribonucleotides de novo biosynthesis

Organism: Quercus suber
Source: CorkoakCyc enzyme list, placed on PMN pathways by enzyme name (computationally predicted pathway/genome database)

Identifier: PWY-7219
Pathway class: Purine Riboucleotide De Novo Biosynthesis
Part of: superpathway of purine nucleotides de novo biosynthesis I; superpathway of adenosine nucleotides de novo biosynthesis I
Linked pathways: IMP -> Inosine-5'-phosphate Biosynthesis; L-aspartate -> L-aspartate biosynthesis; ADP -> ATP biosynthesis -> adenosine deoxyribonucleotides de novo biosynthesis I
Evidence in the reference record: experimental

Summary (from the reference record of this pathway):
The first purine nucleotide that is synthesized de novo is IMP (IMP). IMP is converted to adenylo-succinate by the enzyme adenylosuccinate synthetase, and the later is converted to the first adenosine nucleotide, AMP (AMP), by the action of adenylosuccinate lyase. AMP is phosphorylated to ADP and subsequently to ATP. The first reaction is catalyzed by adenylate kinase. Reactions that convert ADP to ATP are numerous and found in multiple pathways, including fueling pathways such as anaerobic respiration, TCA-cycle based aerobic respiration, fermentation, and glycolysis. However, a major source for this conversion is the ATP synthase complex, which is membrane bound and utilizes the proton gradient across membranes to phosphorylate ADP. This is the reaction depicted in this pathway. ADP can also be converted to the deoxy form. In bacterial systems genetic studies indicate that the majority of de novo purine biosynthetic genes are unlinked but may act as a single unit of regulation controlled by the `purR' repressor protein [PMID 2404765].

Reaction steps:
1. L-aspartate + IMP + GTP => adenylosuccinate + phosphate + GDP + 2 H+ (EC 6.3.4.4; ADENYLOSUCCINATE-SYNTHASE-RXN)
   enzyme: adenylosuccinate synthetase, encoded by LOC112004934, LOC112007969, LOC112001194
2. adenylosuccinate => AMP + fumarate (EC 4.3.2.2; AMPSYN-RXN)
   enzyme: adenylosuccinate lyase, encoded by LOC112026844, LOC112011755, LOC111998694
3. ATP + AMP <=> 2 ADP (EC 2.7.4.3; ADENYL-KIN-RXN)
   enzyme: adenylate kinase, encoded by LOC112017250, LOC112017544, LOC112022269, LOC112023021, LOC112007992, LOC112010148, LOC112029348, LOC111985121, LOC112035531, LOC112035532, LOC112035541, LOC112014775, LOC112038981, LOC112001286, LOC112001903

Genes (21): LOC112004934, LOC112007969, LOC112001194, LOC112026844, LOC112011755, LOC111998694, LOC112017250, LOC112017544, LOC112022269, LOC112023021, LOC112007992, LOC112010148, LOC112029348, LOC111985121, LOC112035531, LOC112035532, LOC112035541, LOC112014775, LOC112038981, LOC112001286, LOC112001903
